A KEGG organism pathway
Organism: Polynucleobacter yangtzensis (Prokaryotes > Bacteria > Betaproteobacteria > Polynucleobacter)
Projected from a reference pathway through KEGG orthologs, so not all of it need apply to this organism.

Reaction sequence 1 (genes listed for only part of it)
1. GTP => 2,5-Diamino-6-(5-phospho-D-ribosylamino)pyrimidin-4(3H)-one. GTP + 4 H2O <=> Formate + 2,5-Diamino-6-(5-phospho-D-ribosylamino)pyrimidin-4(3H)-one + 2 Orthophosphate (R00425, EC 3.5.4.25). Catalysed by 3,4-dihydroxy 2-butanone 4-phosphate synthase / GTP cyclohydrolase II: ribBA (PKF023_02760).
2. 2,5-Diamino-6-(5-phospho-D-ribosylamino)pyrimidin-4(3H)-one => 5-Amino-6-(5'-phosphoribosylamino)uracil. 2,5-Diamino-6-(5-phospho-D-ribosylamino)pyrimidin-4(3H)-one + H2O <=> 5-Amino-6-(5'-phosphoribosylamino)uracil + Ammonia (R03459, EC 3.5.4.26). Catalysed by diaminohydroxyphosphoribosylaminopyrimidine deaminase / 5-amino-6-(5-phosphoribosylamino)uracil reductase: ribD (PKF023_02800).
3. 5-Amino-6-(5'-phosphoribosylamino)uracil => 5-Amino-6-(5'-phospho-D-ribitylamino)uracil. 5-Amino-6-(5'-phospho-D-ribitylamino)uracil + NADP+ <=> 5-Amino-6-(5'-phosphoribosylamino)uracil + NADPH + H+ (R03458, EC 1.1.1.193). Catalysed by diaminohydroxyphosphoribosylaminopyrimidine deaminase / 5-amino-6-(5-phosphoribosylamino)uracil reductase: ribD.
4. 5-Amino-6-(5'-phospho-D-ribitylamino)uracil => 5-Amino-6-(1-D-ribitylamino)uracil. Reaction R07280. No gene is listed for this step.
5. New starting compound: D-Ribulose 5-phosphate => L-3,4-Dihydroxybutan-2-one 4-phosphate. D-Ribulose 5-phosphate <=> L-3,4-Dihydroxybutan-2-one 4-phosphate + Formate (R07281, EC 4.1.99.12). Catalysed by 3,4-dihydroxy 2-butanone 4-phosphate synthase / GTP cyclohydrolase II: ribBA.
6. 5-Amino-6-(1-D-ribitylamino)uracil + L-3,4-Dihydroxybutan-2-one 4-phosphate => 6,7-Dimethyl-8-(D-ribityl)lumazine. 5-Amino-6-(1-D-ribitylamino)uracil + L-3,4-Dihydroxybutan-2-one 4-phosphate <=> 6,7-Dimethyl-8-(D-ribityl)lumazine + 2 H2O + Orthophosphate (R04457, EC 2.5.1.78). Catalysed by 6,7-dimethyl-8-ribityllumazine synthase: ribH (PKF023_02750).
7. 6,7-Dimethyl-8-(D-ribityl)lumazine => Riboflavin. 2 6,7-Dimethyl-8-(D-ribityl)lumazine <=> Riboflavin + 5-Amino-6-(1-D-ribitylamino)uracil (R00066, EC 2.5.1.9). Catalysed by riboflavin synthase: ribE (PKF023_02810).
8. Riboflavin => FMN. ATP + Riboflavin <=> ADP + FMN (R00549, EC 2.7.1.26). Catalysed by riboflavin kinase / FMN adenylyltransferase: ribF (PKF023_15890).
9. FMN => FAD. ATP + FMN <=> Diphosphate + FAD (R00161, EC 2.7.7.2). Catalysed by riboflavin kinase / FMN adenylyltransferase: ribF.

Further reactions
Dimethylallyl diphosphate => Dimethylallyl phosphate. Dimethylallyl diphosphate + H2O <=> Dimethylallyl phosphate + Orthophosphate (R12896, EC 3.6.1.-). Catalysed by ADP-ribose diphosphatase: PKF023_10370.

The pathway described above: Riboflavin metabolism - Polynucleobacter yangtzensis
KEGG pathway pyt00740
Class: Metabolism > Metabolism of cofactors and vitamins
